Pathway: Fatty acid degradation - Mycolicibacterium brumae
KEGG pathway mbrm00071
Organism: Mycolicibacterium brumae (Prokaryotes > Bacteria > Actinomycetota > Mycolicibacterium)
Projected from a reference pathway through KEGG orthologs, so not all of it need apply to this organism.
Only part of this genome's gene assignments is listed here.
Class: Metabolism > Lipid metabolism

[beta-Oxidation (module M00087, partly present)]
Step 1: Palmitoyl-CoA => trans-Hexadec-2-enoyl-CoA. Palmitoyl-CoA + FAD <=> trans-Hexadec-2-enoyl-CoA + FADH2 (R01279, EC 1.3.3.6, 1.3.8.7). Catalysed by acyl-CoA oxidase: L2Z93_001272; acyl-CoA dehydrogenase: L2Z93_002178.
Step 2: trans-Hexadec-2-enoyl-CoA <=> (S)-3-Hydroxyhexadecanoyl-CoA. (S)-3-Hydroxyhexadecanoyl-CoA <=> trans-Hexadec-2-enoyl-CoA + H2O (R04738, EC 4.2.1.17). Catalysed by enoyl-CoA hydratase: L2Z93_000780, L2Z93_002572, L2Z93_002641; 3-hydroxyacyl-CoA dehydrogenase / enoyl-CoA hydratase / 3-hydroxybutyryl-CoA epimerase: L2Z93_000591.
Step 3: (S)-3-Hydroxyhexadecanoyl-CoA <=> 3-Oxopalmitoyl-CoA. (S)-3-Hydroxyhexadecanoyl-CoA + NAD+ <=> 3-Oxopalmitoyl-CoA + NADH + H+ (R04737, EC 1.1.1.35). Catalysed by 3-hydroxyacyl-CoA dehydrogenase / enoyl-CoA hydratase / 3-hydroxybutyryl-CoA epimerase: L2Z93_000591.
Step 4: 3-Oxopalmitoyl-CoA <=> Tetradecanoyl-CoA + Acetyl-CoA. Reaction R03991.
Step 5: Tetradecanoyl-CoA => trans-Tetradec-2-enoyl-CoA. Tetradecanoyl-CoA + FAD <=> trans-Tetradec-2-enoyl-CoA + FADH2 (R03990, EC 1.3.3.6, 1.3.8.7). Catalysed by acyl-CoA oxidase: L2Z93_001272; acyl-CoA dehydrogenase: L2Z93_002178.
Step 6: trans-Tetradec-2-enoyl-CoA <=> (S)-3-Hydroxytetradecanoyl-CoA. (S)-3-Hydroxytetradecanoyl-CoA <=> trans-Tetradec-2-enoyl-CoA + H2O (R04740, EC 4.2.1.17). Catalysed by enoyl-CoA hydratase: L2Z93_000780, L2Z93_002572, L2Z93_002641; 3-hydroxyacyl-CoA dehydrogenase / enoyl-CoA hydratase / 3-hydroxybutyryl-CoA epimerase: L2Z93_000591.
Step 7: (S)-3-Hydroxytetradecanoyl-CoA <=> 3-Oxotetradecanoyl-CoA. (S)-3-Hydroxytetradecanoyl-CoA + NAD+ <=> 3-Oxotetradecanoyl-CoA + NADH (R04739, EC 1.1.1.35). Catalysed by 3-hydroxyacyl-CoA dehydrogenase / enoyl-CoA hydratase / 3-hydroxybutyryl-CoA epimerase: L2Z93_000591.
Step 8: 3-Oxotetradecanoyl-CoA <=> Lauroyl-CoA + Acetyl-CoA. Reaction R03858.
Step 9: Lauroyl-CoA => 2-trans-Dodecenoyl-CoA. Lauroyl-CoA + FAD <=> 2-trans-Dodecenoyl-CoA + FADH2 (R03857, EC 1.3.3.6, 1.3.8.7). Catalysed by acyl-CoA oxidase: L2Z93_001272; acyl-CoA dehydrogenase: L2Z93_002178.
Step 10: 2-trans-Dodecenoyl-CoA <=> (S)-3-Hydroxydodecanoyl-CoA. (S)-3-Hydroxydodecanoyl-CoA <=> 2-trans-Dodecenoyl-CoA + H2O (R04170, EC 4.2.1.17). Catalysed by enoyl-CoA hydratase: L2Z93_000780, L2Z93_002572, L2Z93_002641; 3-hydroxyacyl-CoA dehydrogenase / enoyl-CoA hydratase / 3-hydroxybutyryl-CoA epimerase: L2Z93_000591.
Step 11: (S)-3-Hydroxydodecanoyl-CoA <=> 3-Oxododecanoyl-CoA. (S)-3-Hydroxydodecanoyl-CoA + NAD+ <=> 3-Oxododecanoyl-CoA + NADH + H+ (R04741, EC 1.1.1.35). Catalysed by 3-hydroxyacyl-CoA dehydrogenase / enoyl-CoA hydratase / 3-hydroxybutyryl-CoA epimerase: L2Z93_000591.
Step 12: 3-Oxododecanoyl-CoA <=> Decanoyl-CoA + Acetyl-CoA. Reaction R04742.
Step 13: Decanoyl-CoA => trans-Dec-2-enoyl-CoA. Decanoyl-CoA + FAD <=> trans-Dec-2-enoyl-CoA + FADH2 (R04754, EC 1.3.3.6, 1.3.8.7). Catalysed by acyl-CoA oxidase: L2Z93_001272; acyl-CoA dehydrogenase: L2Z93_002178.
Step 14: trans-Dec-2-enoyl-CoA <=> (S)-Hydroxydecanoyl-CoA. (S)-Hydroxydecanoyl-CoA <=> trans-Dec-2-enoyl-CoA + H2O (R04744, EC 4.2.1.17). Catalysed by enoyl-CoA hydratase: L2Z93_000780, L2Z93_002572, L2Z93_002641; 3-hydroxyacyl-CoA dehydrogenase / enoyl-CoA hydratase / 3-hydroxybutyryl-CoA epimerase: L2Z93_000591.
Step 15: (S)-Hydroxydecanoyl-CoA <=> 3-Oxodecanoyl-CoA. Reaction R04743.
Step 16: 3-Oxodecanoyl-CoA <=> Octanoyl-CoA + Acetyl-CoA. Reaction R03778.
Step 17: Octanoyl-CoA => trans-Oct-2-enoyl-CoA. Octanoyl-CoA + FAD <=> trans-Oct-2-enoyl-CoA + FADH2 (R03777, EC 1.3.3.6, 1.3.8.7). Catalysed by acyl-CoA oxidase: L2Z93_001272; acyl-CoA dehydrogenase: L2Z93_002178.
Step 18: trans-Oct-2-enoyl-CoA <=> (S)-3-Hydroxyoctanoyl-CoA. (S)-3-Hydroxyoctanoyl-CoA <=> trans-Oct-2-enoyl-CoA + H2O (R04746, EC 4.2.1.17). Catalysed by enoyl-CoA hydratase: L2Z93_000780, L2Z93_002572, L2Z93_002641; 3-hydroxyacyl-CoA dehydrogenase / enoyl-CoA hydratase / 3-hydroxybutyryl-CoA epimerase: L2Z93_000591.
Step 19: (S)-3-Hydroxyoctanoyl-CoA <=> 3-Oxooctanoyl-CoA. (S)-3-Hydroxyoctanoyl-CoA + NAD+ <=> 3-Oxooctanoyl-CoA + NADH + H+ (R04745, EC 1.1.1.35). Catalysed by 3-hydroxyacyl-CoA dehydrogenase / enoyl-CoA hydratase / 3-hydroxybutyryl-CoA epimerase: L2Z93_000591.
Step 20: 3-Oxooctanoyl-CoA <=> Hexanoyl-CoA + Acetyl-CoA. Reaction R04747.
Step 21: Hexanoyl-CoA => trans-Hex-2-enoyl-CoA. Hexanoyl-CoA + FAD <=> trans-Hex-2-enoyl-CoA + FADH2 (R04751, EC 1.3.3.6, 1.3.8.7). Catalysed by acyl-CoA oxidase: L2Z93_001272; acyl-CoA dehydrogenase: L2Z93_002178.
Step 22: trans-Hex-2-enoyl-CoA <=> (S)-Hydroxyhexanoyl-CoA. (S)-Hydroxyhexanoyl-CoA <=> trans-Hex-2-enoyl-CoA + H2O (R04749, EC 4.2.1.17). Catalysed by enoyl-CoA hydratase: L2Z93_000780, L2Z93_002572, L2Z93_002641; 3-hydroxyacyl-CoA dehydrogenase / enoyl-CoA hydratase / 3-hydroxybutyryl-CoA epimerase: L2Z93_000591.
Step 23: (S)-Hydroxyhexanoyl-CoA <=> 3-Oxohexanoyl-CoA. (S)-Hydroxyhexanoyl-CoA + NAD+ <=> 3-Oxohexanoyl-CoA + NADH + H+ (R04748, EC 1.1.1.35). Catalysed by 3-hydroxyacyl-CoA dehydrogenase / enoyl-CoA hydratase / 3-hydroxybutyryl-CoA epimerase: L2Z93_000591.
Step 24: 3-Oxohexanoyl-CoA <=> Butanoyl-CoA + Acetyl-CoA. Acetyl-CoA + Butanoyl-CoA <=> CoA + 3-Oxohexanoyl-CoA (R01177, EC 2.3.1.9). Catalysed by acetyl-CoA C-acetyltransferase: L2Z93_000590, L2Z93_000784, L2Z93_001025, L2Z93_003612.
Step 25: Butanoyl-CoA => Crotonoyl-CoA. Butanoyl-CoA + FAD <=> FADH2 + Crotonoyl-CoA (R01175, EC 1.3.3.6, 1.3.8.7). Catalysed by acyl-CoA oxidase: L2Z93_001272; acyl-CoA dehydrogenase: L2Z93_002178.
Step 26: Crotonoyl-CoA <=> (S)-3-Hydroxybutanoyl-CoA. (S)-3-Hydroxybutanoyl-CoA <=> Crotonoyl-CoA + H2O (R03026, EC 4.2.1.17). Catalysed by enoyl-CoA hydratase: L2Z93_000780, L2Z93_002572, L2Z93_002641; 3-hydroxyacyl-CoA dehydrogenase / enoyl-CoA hydratase / 3-hydroxybutyryl-CoA epimerase: L2Z93_000591.
Step 27: (S)-3-Hydroxybutanoyl-CoA <=> Acetoacetyl-CoA. (S)-3-Hydroxybutanoyl-CoA + NAD+ <=> Acetoacetyl-CoA + NADH + H+ (R01975, EC 1.1.1.35). Catalysed by 3-hydroxyacyl-CoA dehydrogenase / enoyl-CoA hydratase / 3-hydroxybutyryl-CoA epimerase: L2Z93_000591.
Step 28: Acetoacetyl-CoA <=> Acetyl-CoA. 2 Acetyl-CoA <=> CoA + Acetoacetyl-CoA (R00238, EC 2.3.1.9). Catalysed by acetyl-CoA C-acetyltransferase: L2Z93_000590, L2Z93_000784, L2Z93_001025, L2Z93_003612.

[Further reactions]
Hexadecanoic acid <=> Palmitoyl-CoA. ATP + Hexadecanoic acid + CoA <=> AMP + Palmitoyl-CoA + Diphosphate (R01280, EC 6.2.1.3). Catalysed by long-chain-fatty-acid---CoA ligase: L2Z93_001419, L2Z93_003143.
(S)-3-Hydroxybutanoyl-CoA <=> (R)-3-Hydroxybutanoyl-CoA (R03276, EC 5.1.2.3). Catalysed by 3-hydroxyacyl-CoA dehydrogenase / enoyl-CoA hydratase / 3-hydroxybutyryl-CoA epimerase: L2Z93_000591.
Acyl-carrier protein + Long-chain fatty acid <=> Long-chain acyl-[acyl-carrier protein]. ATP + Long-chain fatty acid + Acyl-carrier protein <=> AMP + Diphosphate + Long-chain acyl-[acyl-carrier protein] (R01406, EC 6.2.1.20). Catalysed by long-chain-fatty-acid--[acyl-carrier-protein] ligase: mbtM (L2Z93_002702).
Primary alcohol <=> Aldehyde. Primary alcohol + NAD+ <=> Aldehyde + NADH + H+ (R00623, EC 1.1.1.1). Catalysed by alcohol dehydrogenase, propanol-preferring: adhP (L2Z93_000981).
Aldehyde <=> Fatty acid. Aldehyde + NAD+ + H2O <=> Fatty acid + NADH + H+ (R00631, EC 1.2.1.3). Catalysed by aldehyde dehydrogenase (NAD+): L2Z93_001055, L2Z93_003671.
Oxidized rubredoxin => Reduced rubredoxin. 2 Reduced rubredoxin + NAD+ + H+ <=> 2 Oxidized rubredoxin + NADH (R02000, EC 1.18.1.3). Catalysed by 3-phenylpropionate/trans-cinnamate dioxygenase ferredoxin reductase component: L2Z93_001483, L2Z93_001897.

[Modules complete in this genome]
beta-Oxidation, acyl-CoA synthesis (M00086)
